# Butanoate metabolism - Cyanobacterium endosymbiont of Rhopalodia gibberula
KEGG pathway cer00650
Organism: Cyanobacterium endosymbiont of Rhopalodia gibberula (Prokaryotes > Bacteria > Cyanobacteriota > unclassified Cyanobacteria)
Genes are placed on KEGG's reference pathway by orthology. The organism may not use every step.
Class: Metabolism > Carbohydrate metabolism

[Reactions]
- Succinate semialdehyde => Succinate. Succinate semialdehyde + NAD+ + H2O <=> Succinate + NADH + H+ (R00713, EC 1.2.1.16). Catalysed by succinate-semialdehyde dehydrogenase / glutarate-semialdehyde dehydrogenase: RGRSB_0212.
- Succinate semialdehyde => Succinate. Succinate semialdehyde + NADP+ + H2O <=> Succinate + NADPH + H+ (R00714, EC 1.2.1.16, 1.2.1.79). Catalysed by succinate-semialdehyde dehydrogenase / glutarate-semialdehyde dehydrogenase: RGRSB_0212.
- Pyruvate => (S)-2-Acetolactate. (S)-2-Acetolactate + CO2 <=> 2 Pyruvate (R00226, EC 2.2.1.6). Catalysed by acetolactate synthase I/II/III large subunit: ilvG (RGRSB_0723), RGRSB_0213; acetolactate synthase I/III small subunit: ilvH (RGRSB_0540).
